Protoheme biosynthesis in Listeria monocytogenes EGD-e

Class: Porphyrin-containing compound metabolism. Proteins placed by automatic annotation (unreviewed entries).

Member: coproporphyrinogen III oxidase (coproporphyrin-forming) (EC 1.3.3.15). Genes: lmo0884 (Q8Y8L3)
  coproporphyrinogen III + 3 O2 = coproporphyrin III + 3 H2O2 [RHEA:43436]
